A KEGG organism pathway
Organism: Chondrinema litorale (Prokaryotes > Bacteria > Bacteroidota > Chondrinema)
The steps and any description are KEGG's general ones. This genome's genes are matched to them by orthology.

[Reactions]
- 1D-myo-Inositol 3-phosphate => myo-Inositol. 1D-myo-Inositol 3-phosphate + H2O <=> myo-Inositol + Orthophosphate (R01187, EC 3.1.3.25). Catalysed by myo-inositol-1(or 4)-monophosphatase: OQ292_05830, OQ292_08265.
- 1-Phosphatidyl-D-myo-inositol => Inositol 1-phosphate. 1-Phosphatidyl-D-myo-inositol + H2O <=> Inositol 1-phosphate + 1,2-Diacyl-sn-glycerol (R03332, EC 3.1.4.3). Catalysed by phospholipase C: OQ292_30900.
- Inositol 1-phosphate => myo-Inositol. Inositol 1-phosphate + H2O <=> myo-Inositol + Orthophosphate (R01185, EC 3.1.3.25). Catalysed by myo-inositol-1(or 4)-monophosphatase: OQ292_05830, OQ292_08265.
- Glycerone phosphate => D-Glyceraldehyde 3-phosphate. D-Glyceraldehyde 3-phosphate <=> Glycerone phosphate (R01015, EC 5.3.1.1). Catalysed by triosephosphate isomerase (TIM): tpiA (OQ292_08805).
- myo-Inositol => D-Glucuronate. myo-Inositol + Oxygen <=> D-Glucuronate + H2O (R01184, EC 1.13.99.1). Catalysed by inositol oxygenase: OQ292_24965.
- myo-Inositol 4-phosphate => myo-Inositol. myo-Inositol 4-phosphate + H2O <=> myo-Inositol + Orthophosphate (R01186, EC 3.1.3.25). Catalysed by myo-inositol-1(or 4)-monophosphatase: OQ292_05830, OQ292_08265.
- Phytic acid => D-myo-Inositol 1,2,4,5,6-pentakisphosphate. Phytic acid + H2O <=> D-myo-Inositol 1,2,4,5,6-pentakisphosphate + Orthophosphate (R03371, EC 3.1.3.8). Catalysed by 3-phytase: OQ292_27605.

This pathway is Inositol phosphate metabolism - Chondrinema litorale.
KEGG pathway clit00562
Class: Metabolism > Carbohydrate metabolism
